Organism: Zea mays
Source: MapMan bin assignment (MapMan store resource 537)

Biosynthesis (52):
LOC103654697, LOC103648302, LOC103625842, LOC103632856, LOC100283706, LOC100194288, LOC103631710, LOC103631711, LOC103637886, LOC103637885, LOC103631913, LOC103654232, LOC103643505, LOC103639558, LOC103637888, LOC103640446, LOC103636615, Zm00001d014505, LOC103646204, LOC100281049, LOC103644075, LOC103641948, LOC100274441, LOC100383179, LOC103640748,
LOC100194120, LOC103653951, LOC103649726, LOC103631904, LOC100285084, LOC103643506, LOC732750, LOC103634552, LOC100383102, LOC103627780, LOC103631709, LOC103641084, LOC103655107, LOC103646383, LOC103640759, LOC100273418, LOC100304305, LOC103630593, Zm00001d044872, LOC103643503, LOC103649427, LOC100283659, LOC103631905, LOC103653844, LOC100383878,
Zm00001d037171, LOC103639221

Modification and degradation (11):
- LOC100191567 (putative DUF231 domain containing family protein)
- LOC100194192 (uncharacterized LOC100194192)
- LOC100273667 (putative xyloglucan endotransglucosylase/hydrolase protein 32)
- LOC100277844 (uncharacterized LOC100277844)
- LOC100282047 (xyloglucan endotransglucosylase/hydrolase protein 32)
- LOC100285111 (uncharacterized LOC100285111)
- LOC100501905 (Alpha-xylosidase 1)
- LOC103638898 (alpha-L-fucosidase 2)
- LOC103639089 (Pmr5/Cas1p GDSL/SGNH-like acyl-esterase family protein)
- LOC606473 (acetylcholinesterase 1)
- Zm00001d005678

MapMan bin: Cell wall organisation > hemicellulose > xyloglucan
Identifier: 21.2.1
Parent bin: Cell wall organisation > hemicellulose
Child terms with annotated genes: Cell wall organisation > hemicellulose > xyloglucan > biosynthesis (52); Cell wall organisation > hemicellulose > xyloglucan > modification and degradation (11)
